Organism: Synechococcus elongatus PCC 7942
Source: SynelCyc 26.5
This pathway was predicted computationally in this organism.

Reaction steps:
1. a malonyl-[acp] + H+ => an acetyl-[acp] + CO2 (EC 2.3.1)
   enzyme: malonyl-acp decarboxylase, encoded by fabF (SYNPCC7942_0537)
2. an acetyl-[acp] + a malonyl-[acp] + H+ => a soluble [acyl-carrier protein] + an acetoacetyl-[acp] + CO2 (EC 2.3.1.86, 2.3.1.85, 2.3.1.41)
   enzyme: 3-oxoacyl-(acyl-carrier-protein) synthase II, encoded by fabF (SYNPCC7942_0537)

Genes (1): fabF

Pathway name: fatty acid biosynthesis initiation III

Identifier: PWY-5965
Pathway class: Fatty Acid Biosynthesis
Part of: superpathway of fatty acid biosynthesis initiation (E. coli)
Linked pathways: an acetoacetyl-[acp] -> fatty acid elongation -- saturated; fatty acid elongation -- saturated
Evidence: computational
